glysoja_021890 targets
Glycine soja, PlantRegMap

Method: promoter motif matches that lie in conserved elements or pass the FunTFBS conservation filter

Targets with a functional binding site (FunTFBS) (19):
glysoja_015584, glysoja_045839, glysoja_001773, glysoja_049151, glysoja_031512, glysoja_038721, glysoja_021894, glysoja_010591, glysoja_034081, glysoja_042100, glysoja_004150, glysoja_033463, glysoja_033357, glysoja_011387, glysoja_003667, glysoja_043649, glysoja_011740, glysoja_042814, glysoja_025452

Targets with a motif in a conserved element (109):
glysoja_031304, glysoja_041759, glysoja_030191, glysoja_041426, glysoja_020621, glysoja_021177, glysoja_025410, glysoja_023056, glysoja_030523, glysoja_034363, glysoja_035569, glysoja_045618, glysoja_038334, glysoja_035305, glysoja_031897, glysoja_044707, glysoja_041348, glysoja_013512, glysoja_016418, glysoja_039712, glysoja_028726, glysoja_026118, glysoja_012519, glysoja_013632, glysoja_035759,
glysoja_049040, glysoja_023104, glysoja_038935, glysoja_038060, glysoja_032039, glysoja_025990, glysoja_010247, glysoja_011019, glysoja_010491, glysoja_050184, glysoja_025506, glysoja_024614, glysoja_035935, glysoja_041014, glysoja_009374, glysoja_028091, glysoja_014775, glysoja_028236, glysoja_041771, glysoja_027302, glysoja_006822, glysoja_000822, glysoja_019616, glysoja_029353, glysoja_001438,
glysoja_043634, glysoja_041292, glysoja_028655, glysoja_029655, glysoja_046509, glysoja_034245, glysoja_002219, glysoja_034284, glysoja_023358, glysoja_000911, glysoja_034753, glysoja_031612, glysoja_017039, glysoja_044319, glysoja_024899, glysoja_039713, glysoja_008578, glysoja_046635, glysoja_007201, glysoja_025787, glysoja_001964, glysoja_025274, glysoja_003182, glysoja_044648, glysoja_046353,
glysoja_044895, glysoja_011046, glysoja_002500, glysoja_044468, glysoja_027930, glysoja_024602, glysoja_047461, glysoja_016772, glysoja_042342, glysoja_015361, glysoja_006126, glysoja_041954, glysoja_042261, glysoja_048979, glysoja_036967, glysoja_033062, glysoja_006069, glysoja_017255, glysoja_011663, glysoja_037228, glysoja_045410, glysoja_025268, glysoja_038978, glysoja_029907, glysoja_017617,
glysoja_019182, glysoja_034354, glysoja_047138, glysoja_039384, glysoja_027446, glysoja_042406, glysoja_040514, glysoja_031312, glysoja_022176
